Glycine, serine and threonine metabolism - Amycolatopsis mediterranei S699
KEGG pathway amm00260
Organism: Amycolatopsis mediterranei S699 (Prokaryotes > Bacteria > Actinomycetota > Amycolatopsis)
Derived from the reference map by orthology, which does not show that the pathway is active here.
Class: Metabolism > Amino acid metabolism

[Threonine biosynthesis, aspartate => homoserine => threonine (module M00018, complete in this genome)]
Step 1: L-Aspartate => 4-Phospho-L-aspartate. ATP + L-Aspartate <=> ADP + 4-Phospho-L-aspartate (R00480, EC 2.7.2.4). Catalysed by aspartate kinase: lysC (AMES_8748).
Step 2: 4-Phospho-L-aspartate => L-Aspartate 4-semialdehyde. L-Aspartate 4-semialdehyde + Orthophosphate + NADP+ <=> 4-Phospho-L-aspartate + NADPH + H+ (R02291, EC 1.2.1.11). Catalysed by aspartate-semialdehyde dehydrogenase: asd (AMES_8747).
Step 3: L-Aspartate 4-semialdehyde <=> L-Homoserine. L-Homoserine + NAD+ <=> L-Aspartate 4-semialdehyde + NADH + H+ (R01773, EC 1.1.1.3). Catalysed by homoserine dehydrogenase: thrA (AMES_7678). Alternatively: L-Homoserine + NADP+ <=> L-Aspartate 4-semialdehyde + NADPH + H+ (R01775, EC 1.1.1.3). Catalysed by homoserine dehydrogenase: thrA.
Step 4: L-Homoserine => O-Phospho-L-homoserine. ATP + L-Homoserine <=> ADP + O-Phospho-L-homoserine (R01771, EC 2.7.1.39). Catalysed by homoserine kinase: thrB (AMES_7676).
Step 5: O-Phospho-L-homoserine => L-Threonine. O-Phospho-L-homoserine + H2O <=> L-Threonine + Orthophosphate (R01466, EC 4.2.3.1). Catalysed by threonine synthase: thrC (AMES_6588), thrC (AMES_4548), thrC (AMES_2007), thrC (AMES_7677).

[Ectoine biosynthesis, aspartate => ectoine (module M00033, complete in this genome)]
Step 1: L-Aspartate => 4-Phospho-L-aspartate. Reaction R00480 (lysC), as in step 1 of module M00018.
Step 2: 4-Phospho-L-aspartate => L-Aspartate 4-semialdehyde. Reaction R02291 (asd), as in step 2 of module M00018.
Step 3: L-Aspartate 4-semialdehyde => L-2,4-Diaminobutanoate. L-Glutamate + L-Aspartate 4-semialdehyde <=> 2-Oxoglutarate + L-2,4-Diaminobutanoate (R06977, EC 2.6.1.76). Catalysed by diaminobutyrate-2-oxoglutarate transaminase: ectB (AMES_8465).
Step 4: L-2,4-Diaminobutanoate => N(gamma)-Acetyldiaminobutyrate. L-2,4-Diaminobutanoate + Acetyl-CoA <=> N(gamma)-Acetyldiaminobutyrate + CoA (R06978, EC 2.3.1.178). Catalysed by L-2,4-diaminobutyric acid acetyltransferase: ectA (AMES_8466).
Step 5: N(gamma)-Acetyldiaminobutyrate => Ectoine. N(gamma)-Acetyldiaminobutyrate <=> H2O + Ectoine (R06979, EC 4.2.1.108). Catalysed by L-ectoine synthase: ectC (AMES_8464).

[Serine biosynthesis, glycerate-3P => serine (module M00020, complete in this genome)]
Step 1: 3-Phospho-D-glycerate <=> 3-Phosphonooxypyruvate. 3-Phospho-D-glycerate + NAD+ <=> 3-Phosphonooxypyruvate + NADH + H+ (R01513, EC 1.1.1.95). Catalysed by D-3-phosphoglycerate dehydrogenase / 2-oxoglutarate reductase: serA (AMES_1682).
Step 2: 3-Phosphonooxypyruvate <=> O-Phospho-L-serine. O-Phospho-L-serine + 2-Oxoglutarate <=> 3-Phosphonooxypyruvate + L-Glutamate (R04173, EC 2.6.1.52). Catalysed by phosphoserine aminotransferase: serC (AMES_8332).
Step 3: O-Phospho-L-serine => L-Serine. O-Phospho-L-serine + H2O <=> L-Serine + Orthophosphate (R00582, EC 3.1.3.3). Catalysed by phosphoserine phosphatase: serB (AMES_7611).

[Betaine biosynthesis, choline => betaine (module M00555, complete in this genome)]
Step 1: Choline => Betaine aldehyde. Choline + Acceptor <=> Betaine aldehyde + Reduced acceptor (R01025, EC 1.1.99.1). Catalysed by choline dehydrogenase: betA (AMES_7448).
Step 2: Betaine aldehyde => Betaine. Betaine aldehyde + NAD+ + H2O <=> Betaine + NADH + 2 H+ (R02565, EC 1.2.1.8). Catalysed by betaine-aldehyde dehydrogenase: betB (AMES_2589), betB (AMES_7446), betB (AMES_1194), betB (AMES_2592), gabD (AMES_4214). Alternatively: Betaine aldehyde + NADP+ + H2O <=> Betaine + NADPH + 2 H+ (R02566, EC 1.2.1.8). Catalysed by betaine-aldehyde dehydrogenase: betB, gabD.

[Glycine cleavage system (module M00621, complete in this genome)]
Step 1: Glycine + Lipoylprotein <=> [Protein]-S8-aminomethyldihydrolipoyllysine + CO2 (R03425, EC 1.4.4.2). Catalysed by glycine cleavage system P protein (glycine dehydrogenase): gcvP (AMES_4924), gcvP (AMES_1800).
Step 2: [Protein]-S8-aminomethyldihydrolipoyllysine + Tetrahydrofolate <=> Dihydrolipoylprotein + 5,10-Methylenetetrahydrofolate + Ammonia (R04125, EC 2.1.2.10). Catalysed by glycine cleavage system T protein (aminomethyltransferase): gcvT (AMES_1801).
Step 3: Dihydrolipoylprotein => Lipoylprotein. Dihydrolipoylprotein + NAD+ <=> Lipoylprotein + NADH + H+ (R03815, EC 1.8.1.4). Catalysed by dihydrolipoyl dehydrogenase: pdhD (AMES_2149), pdhD (AMES_6826).
Step 4: From the substrate of step 2: Glycine + Tetrahydrofolate => Ammonia + 5,10-Methylenetetrahydrofolate. Glycine + Tetrahydrofolate + NAD+ <=> 5,10-Methylenetetrahydrofolate + Ammonia + CO2 + NADH + H+ (R01221, EC 1.4.1.27). Catalysed by glycine cleavage system P protein (glycine dehydrogenase): gcvP; dihydrolipoyl dehydrogenase: pdhD; glycine cleavage system T protein (aminomethyltransferase): gcvT; glycine cleavage system H protein: gcvH (AMES_4932), gcvH (AMES_1802).

[Betaine degradation, bacteria, betaine => pyruvate (module M00975, partly present)]
Step 1: Betaine => N,N-Dimethylglycine. Reaction R13016. No gene is listed for this step.
Step 2: N,N-Dimethylglycine => Sarcosine. N,N-Dimethylglycine + Tetrahydrofolate + Oxygen <=> Sarcosine + 5,10-Methylenetetrahydrofolate + Hydrogen peroxide (R01564, EC 1.5.3.10). Catalysed by dimethylglycine oxidase: AMES_7436.
Step 3: Sarcosine => Glycine. Sarcosine + H2O + Oxygen <=> Glycine + Formaldehyde + Hydrogen peroxide (R00610, EC 1.5.3.1). Catalysed by sarcosine oxidase, subunit alpha: soxA (AMES_7439); sarcosine oxidase, subunit beta: soxB (AMES_7441); sarcosine oxidase, subunit delta: soxD (AMES_7440); sarcosine oxidase, subunit gamma: soxG (AMES_7438). Alternatively: Sarcosine + Tetrahydrofolate + Oxygen <=> Glycine + 5,10-Methylenetetrahydrofolate + Hydrogen peroxide (R12967, EC 1.5.3.24). Catalysed by sarcosine oxidase, subunit alpha: soxA; sarcosine oxidase, subunit beta: soxB; sarcosine oxidase, subunit delta: soxD; sarcosine oxidase, subunit gamma: soxG.
Step 4: Glycine <=> L-Serine. 5,10-Methylenetetrahydrofolate + Glycine + H2O <=> Tetrahydrofolate + L-Serine (R00945, EC 2.1.2.1). Catalysed by glycine hydroxymethyltransferase: glyA (AMES_7442), glyA (AMES_8626), glyA (AMES_1803).
Step 5: L-Serine => Pyruvate. L-Serine <=> Pyruvate + Ammonia (R00220, EC 4.3.1.17, 4.3.1.19). Catalysed by L-serine dehydratase: sdaA (AMES_1805); threonine dehydratase: ilvA (AMES_5790), ilvA (AMES_7979), ilvA (AMES_3283), ilvA (AMES_1623).

[Further reactions]
- L-Serine + L-Homocysteine => L-Cystathionine. L-Serine + L-Homocysteine <=> L-Cystathionine + H2O (R01290, EC 4.2.1.22). Catalysed by cystathionine beta-synthase: AMES_7985.
- L-2,4-Diaminobutanoate => 1,3-Diaminopropane. L-2,4-Diaminobutanoate <=> 1,3-Diaminopropane + CO2 (R07650, EC 4.1.1.86). Catalysed by L-2,4-diaminobutyrate decarboxylase: AMES_2664.
- Ectoine => 5-Hydroxyectoine. Ectoine + 2-Oxoglutarate + Oxygen <=> 5-Hydroxyectoine + Succinate + CO2 (R08050, EC 1.14.11.55). Catalysed by ectoine hydroxylase: ectD (AMES_8463).
- L-Threonine <=> Glycine. L-Threonine <=> Glycine + Acetaldehyde (R00751, EC 4.1.2.48). Catalysed by threonine aldolase: ltaA (AMES_4700), ltaA (AMES_8938).
- Glycine => Glyoxylate. Glycine + H2O + Oxygen <=> Glyoxylate + Ammonia + Hydrogen peroxide (R00366, EC 1.4.3.3). Catalysed by D-amino-acid oxidase: AMES_2653.
- Aminoacetone => Methylglyoxal. Aminoacetone + H2O + Oxygen <=> Methylglyoxal + Ammonia + Hydrogen peroxide (R02529, EC 1.4.3.4). Catalysed by monoamine oxidase: AMES_3442.
- Glycine => Guanidinoacetate. L-Arginine + Glycine <=> L-Ornithine + Guanidinoacetate (R00565, EC 2.1.4.1). Catalysed by glycine amidinotransferase: AMES_6150.
- Glycine <=> L-Allothreonine. L-Allothreonine <=> Glycine + Acetaldehyde (R06171, EC 4.1.2.48). Catalysed by threonine aldolase: ltaA.
- L-Allothreonine => L-2-Amino-3-oxobutanoic acid. L-Allothreonine + NADP+ <=> L-2-Amino-3-oxobutanoic acid + NADPH + H+ (R10851, EC 1.1.1.381). Catalysed by 3-hydroxy acid dehydrogenase / malonic semialdehyde reductase: AMES_6795.
- L-Threonine => 2-Oxobutanoate. L-Threonine <=> 2-Oxobutanoate + Ammonia (R00996, EC 4.3.1.19). Catalysed by threonine dehydratase: ilvA.
- L-Serine <=> D-Serine (R00589, EC 5.1.1.10). Catalysed by amino-acid racemase: AMES_7591.
- L-Serine => L-Cysteine. L-Serine + Hydrogen sulfide <=> L-Cysteine + H2O (R00891, EC 4.2.1.22). Catalysed by cystathionine beta-synthase: AMES_7985.
- L-Serine => Phosphatidylserine. CDP-diacylglycerol + L-Serine <=> CMP + Phosphatidylserine (R01800, EC 2.7.8.8). Catalysed by CDP-diacylglycerol---serine O-phosphatidyltransferase: pssA (AMES_8433).
- L-Serine => L-Tryptophan. L-Serine + Indoleglycerol phosphate <=> L-Tryptophan + D-Glyceraldehyde 3-phosphate + H2O (R02722, EC 4.2.1.20). Catalysed by tryptophan synthase alpha chain: trpA (AMES_2269); tryptophan synthase beta chain: trpB (AMES_2268); tryptophan synthase beta chain: trpB (AMES_6894).
- D-Glycerate => 2-Phospho-D-glycerate. D-Glycerate + ATP <=> 2-Phospho-D-glycerate + ADP (R08572, EC 2.7.1.165). Catalysed by glycerate 2-kinase: glxK (AMES_4534), glxK (AMES_1835).
- 2-Phospho-D-glycerate <=> 3-Phospho-D-glycerate (R01518, EC 5.4.2.11). Catalysed by 2,3-bisphosphoglycerate-dependent phosphoglycerate mutase: gpm (AMES_0456).

[Modules complete in this genome]
- Serine biosynthesis, glycerate-3P => serine (M00020)
- Ectoine biosynthesis, aspartate => ectoine (M00033)
- Threonine biosynthesis, aspartate => homoserine => threonine (M00018)
- Betaine biosynthesis, choline => betaine (M00555)
- Glycine cleavage system (M00621)
